Glycogen biosynthesis in Sugiyamaella lignohabitans

Class: Glycan biosynthesis. Proteins placed by automatic annotation (unreviewed entries).

Member: glycogen(starch) synthase (EC 2.4.1.11). Genes: GSY1 (AWJ20_4133, A0A167C7S4)
  [(1->4)-alpha-D-glucosyl](n) + UDP-alpha-D-glucose = [(1->4)-alpha-D-glucosyl](n+1) + UDP + H(+) [RHEA:18549]
Other members. Genes: GLC3 (AWJ20_2858, A0A167FFF4)
